Glyoxylate and dicarboxylate metabolism - Acidovorax temperans
KEGG pathway atem00630
Organism: Acidovorax temperans (Prokaryotes > Bacteria > Betaproteobacteria > Acidovorax)
Projected from a reference pathway through KEGG orthologs, so not all of it need apply to this organism.
Class: Metabolism > Carbohydrate metabolism

## Glyoxylate cycle (module M00012, complete in this genome)
Step 1: Acetyl-CoA + Oxaloacetate <=> Citrate. Citrate + CoA <=> Acetyl-CoA + H2O + Oxaloacetate (R00351, EC 2.3.3.1, 2.3.3.5). Catalysed by citrate synthase: PQV96_12480; 2-methylcitrate synthase: prpC (PQV96_19910).
Step 2: Citrate <=> cis-Aconitate. Citrate <=> cis-Aconitate + H2O (R01325, EC 4.2.1.3). Catalysed by aconitate hydratase: PQV96_13660; aconitate hydratase 2 / 2-methylisocitrate dehydratase: acnB (PQV96_12430).
Step 3: cis-Aconitate <=> Isocitrate. Isocitrate <=> cis-Aconitate + H2O (R01900, EC 4.2.1.3). Catalysed by aconitate hydratase: PQV96_13660; aconitate hydratase 2 / 2-methylisocitrate dehydratase: acnB.
Step 4: Isocitrate => Glyoxylate. Isocitrate <=> Succinate + Glyoxylate (R00479, EC 4.1.3.1). Catalysed by isocitrate/methylisocitrate lyase: aceA (PQV96_06535).
Step 5: Acetyl-CoA + Glyoxylate <=> (S)-Malate. (S)-Malate + CoA <=> Acetyl-CoA + H2O + Glyoxylate (R00472, EC 2.3.3.9). Catalysed by malate synthase: PQV96_01490.
Step 6: (S)-Malate <=> Oxaloacetate. (S)-Malate + NAD+ <=> Oxaloacetate + NADH + H+ (R00342, EC 1.1.1.37). Catalysed by malate dehydrogenase: PQV96_12445.

## Propanoyl-CoA metabolism, propanoyl-CoA => succinyl-CoA (module M00741, partly present)
Step 1: Propanoyl-CoA => (S)-Methylmalonyl-CoA. ATP + Propanoyl-CoA + HCO3- <=> ADP + Orthophosphate + (S)-Methylmalonyl-CoA (R01859, EC 6.4.1.3). Catalysed by propionyl-CoA carboxylase alpha subunit: accC (PQV96_09060); propionyl-CoA carboxylase beta subunit: PQV96_09065; acetyl-CoA/propionyl-CoA/long-chain acyl-CoA carboxylase, biotin carboxylase, biotin carboxyl carrier protein: PQV96_13970.
Step 2: (S)-Methylmalonyl-CoA => (R)-Methylmalonyl-CoA. Reaction R02765. No gene is listed for this step.
Step 3: (R)-Methylmalonyl-CoA <=> Succinyl-CoA (R00833, EC 5.4.99.2). Catalysed by methylmalonyl-CoA mutase: scpA (PQV96_09075).

## Further reactions
Acetyl-CoA => Acetoacetyl-CoA. 2 Acetyl-CoA <=> CoA + Acetoacetyl-CoA (R00238, EC 2.3.1.9). Catalysed by acetyl-CoA C-acetyltransferase: PQV96_03265, PQV96_09665, PQV96_11345, PQV96_20920.
Acetoacetyl-CoA => (R)-3-Hydroxybutanoyl-CoA. (R)-3-Hydroxybutanoyl-CoA + NADP+ <=> Acetoacetyl-CoA + NADPH + H+ (R01977, EC 1.1.1.36). Catalysed by acetoacetyl-CoA reductase: phbB (PQV96_09660).
D-Ribulose 1,5-bisphosphate => 2-Phosphoglycolate + 3-Phospho-D-glycerate. D-Ribulose 1,5-bisphosphate + Oxygen <=> 3-Phospho-D-glycerate + 2-Phosphoglycolate (R03140, EC 4.1.1.39). Catalysed by ribulose-bisphosphate carboxylase large chain: PQV96_22015; ribulose-bisphosphate carboxylase small chain: PQV96_22010.
2-Phosphoglycolate => Glycolate. 2-Phosphoglycolate + H2O <=> Glycolate + Orthophosphate (R01334, EC 3.1.3.18). Catalysed by phosphoglycolate phosphatase: gph (PQV96_01650), PQV96_15965, PQV96_21975.
Glycolate + Oxygen <=> Glyoxylate + Hydrogen peroxide (R00475, EC 1.1.3.15). Catalysed by glycolate dehydrogenase FAD-linked subunit: PQV96_18495; glycolate dehydrogenase FAD-binding subunit: glcE (PQV96_19780); glycolate dehydrogenase iron-sulfur subunit: glcF (PQV96_19770).
Hydrogen peroxide => Oxygen. 2 Hydrogen peroxide <=> Oxygen + 2 H2O (R00009, EC 1.11.1.6). Catalysed by catalase: PQV96_16115.
Glyoxylate + L-Glutamate => 2-Oxoglutarate + Glycine. Glycine + 2-Oxoglutarate <=> Glyoxylate + L-Glutamate (R00372, EC 2.6.1.-). Catalysed by 2-aminoadipate transaminase: PQV96_02900, PQV96_10435.
Glyoxylate => Glycine. L-Alanine + Glyoxylate <=> Pyruvate + Glycine (R00369, EC 2.6.1.-). Catalysed by 2-aminoadipate transaminase: PQV96_02900, PQV96_10435.
Glycine => L-Serine. 5,10-Methylenetetrahydrofolate + Glycine + H2O <=> Tetrahydrofolate + L-Serine (R00945, EC 2.1.2.1). Catalysed by glycine hydroxymethyltransferase: PQV96_05455.
Hydroxypyruvate => D-Glycerate. D-Glycerate + NAD+ <=> Hydroxypyruvate + NADH + H+ (R01388, EC 1.1.1.81). Catalysed by glyoxylate/hydroxypyruvate/2-ketogluconate reductase: PQV96_10530; glyoxylate/hydroxypyruvate reductase: PQV96_03360.
Hydroxypyruvate => D-Glycerate. D-Glycerate + NADP+ <=> Hydroxypyruvate + NADPH + H+ (R01392, EC 1.1.1.79, 1.1.1.81). Catalysed by glyoxylate/hydroxypyruvate/2-ketogluconate reductase: PQV96_10530; glyoxylate/hydroxypyruvate reductase: PQV96_03360.
Glycine => Ammonia. Glycine + Tetrahydrofolate + NAD+ <=> 5,10-Methylenetetrahydrofolate + Ammonia + CO2 + NADH + H+ (R01221, EC 1.4.1.27). Catalysed by glycine cleavage system P protein (glycine dehydrogenase): gcvP (PQV96_11265); dihydrolipoyl dehydrogenase: lpdA (PQV96_08895), PQV96_10755, lpdA (PQV96_11065); glycine cleavage system T protein (aminomethyltransferase): gcvT (PQV96_11255); glycine cleavage system H protein: gcvH (PQV96_11260).
Formate <=> CO2. Formate + NAD+ <=> H+ + CO2 + NADH (R00519, EC 1.17.1.9). Catalysed by formate dehydrogenase major subunit: PQV96_14095, PQV96_14125; formate dehydrogenase iron-sulfur subunit: fdh3B (PQV96_14090); formate dehydrogenase subunit gamma: PQV96_14080; formate dehydrogenase beta subunit: PQV96_14130.
Glycolate <=> Glyoxylate. Glycolate + NADP+ <=> Glyoxylate + NADPH + H+ (R00465, EC 1.1.1.79). Catalysed by glyoxylate/hydroxypyruvate/2-ketogluconate reductase: PQV96_10530; glyoxylate/hydroxypyruvate reductase: PQV96_03360.
Glycolate => Glyoxylate. Glycolate + Acceptor <=> Glyoxylate + Reduced acceptor (R00476, EC 1.1.99.14). Catalysed by glycolate dehydrogenase FAD-linked subunit: PQV96_18495; glycolate dehydrogenase FAD-binding subunit: glcE; glycolate dehydrogenase iron-sulfur subunit: glcF.
L-Glutamate => L-Glutamine. ATP + L-Glutamate + Ammonia <=> ADP + Orthophosphate + L-Glutamine (R00253, EC 6.3.1.2). Catalysed by glutamine synthetase: glnA (PQV96_05315).
D-Glycerate <=> 2-Hydroxy-3-oxopropanoate. D-Glycerate + NAD+ <=> 2-Hydroxy-3-oxopropanoate + NADH + H+ (R01745, EC 1.1.1.60). Catalysed by 2-hydroxy-3-oxopropionate reductase: PQV96_14340.
D-Glycerate <=> 2-Hydroxy-3-oxopropanoate. D-Glycerate + NADP+ <=> 2-Hydroxy-3-oxopropanoate + NADPH + H+ (R01747, EC 1.1.1.60). Catalysed by 2-hydroxy-3-oxopropionate reductase: PQV96_14340.
D-Glycerate => 2-Phospho-D-glycerate. D-Glycerate + ATP <=> 2-Phospho-D-glycerate + ADP (R08572, EC 2.7.1.165). Catalysed by glycerate 2-kinase: PQV96_13850.
Acetate => Acetyl-CoA. ATP + Acetate + CoA <=> AMP + Diphosphate + Acetyl-CoA (R00235, EC 6.2.1.1). Catalysed by acetyl-CoA synthetase: acs (PQV96_08090).
4-Hydroxy-2-oxoglutarate <=> Pyruvate + Glyoxylate (R00470, EC 4.1.3.42). Catalysed by 2-dehydro-3-deoxyphosphogluconate aldolase / (4S)-4-hydroxy-2-oxoglutarate aldolase: eda (PQV96_16870).
N-Formylderivatives => Formate. Formamide + H2O <=> Formate + Ammonia (R00524, EC 3.5.1.49). Catalysed by formamidase: PQV96_03705.
N-Formylderivatives => Formate. N-Formyl-L-glutamate + H2O <=> Formate + L-Glutamate (R00525, EC 3.5.1.68). Catalysed by N-formylglutamate deformylase: hutG (PQV96_11970).
N-Formylderivatives => Formate. 10-Formyltetrahydrofolate + H2O <=> Formate + Tetrahydrofolate (R00944, EC 3.5.1.10). Catalysed by formyltetrahydrofolate deformylase: purU (PQV96_18485).
N-Formylderivatives => Formate. L-Formylkynurenine + H2O <=> Formate + L-Kynurenine (R01959, EC 3.5.1.9). Catalysed by arylformamidase: kynB (PQV96_13630).
meso-Tartaric acid <=> 2-Hydroxy-3-oxosuccinate. meso-Tartaric acid + NAD+ <=> 2-Hydroxy-3-oxosuccinate + NADH + H+ (R02545, EC 1.1.1.93). Catalysed by tartrate dehydrogenase/decarboxylase / D-malate dehydrogenase: PQV96_12820, PQV96_13860.
(R,R)-Tartaric acid <=> 2-Hydroxy-3-oxosuccinate. (R,R)-Tartaric acid + NAD+ <=> 2-Hydroxy-3-oxosuccinate + NADH + H+ (R06180, EC 1.1.1.93). Catalysed by tartrate dehydrogenase/decarboxylase / D-malate dehydrogenase: PQV96_12820, PQV96_13860.

## Compounds on the reference map, across all species
Oxygen; CO2; Ammonia; Pyruvate; Acetyl-CoA; L-Glutamate; 2-Oxoglutarate; Hydrogen peroxide; Acetate; Oxaloacetate; Glycine; Succinate; Glyoxylate; Formate; L-Glutamine; L-Serine; Succinyl-CoA; Propanoyl-CoA; Glycerone phosphate; Butanoyl-CoA; (S)-Malate; Citrate; Glycolate; Hydroxypyruvate; 3-Phospho-D-glycerate; Oxalate; D-Glycerate; Glycolaldehyde; Isocitrate; Oxalyl-CoA; Acetoacetyl-CoA; cis-Aconitate; meso-Tartaric acid; 2-Phospho-D-glycerate; (S)-Methylmalonyl-CoA; Formyl-CoA; Crotonoyl-CoA; Pentanoyl-CoA; (R,R)-Tartaric acid; Dihydroxyfumarate; 2-Phosphoglycolate; 4-Hydroxy-2-oxoglutarate; 2-Hydroxy-3-oxopropanoate; D-Ribulose 1,5-bisphosphate; (R)-Methylmalonyl-CoA; Ethylene glycol; Mesaconate; 3-Ethylmalate; 3-Oxalomalate; 3-Propylmalate; Formyl phosphate; 2-Hydroxy-3-oxoadipate; 2-Hydroxy-3-oxosuccinate; trans-2,3-Epoxysuccinate; (R)-3-Hydroxybutanoyl-CoA; L-threo-3-Methylaspartate; L-Malyl-CoA; L-erythro-3-Methylmalyl-CoA; 2-Methylfumaryl-CoA; N-Formylderivatives; (2S)-Ethylmalonyl-CoA; (2S)-Methylsuccinyl-CoA; (2R)-Ethylmalonyl-CoA; D-Ribulose 1-phosphate

## Modules complete in this genome
Glyoxylate cycle (M00012)
Glycine cleavage system (M00621)

## Related pathways
Glycolysis / Gluconeogenesis; Citrate cycle (TCA cycle); Pentose phosphate pathway; Ascorbate and aldarate metabolism; Fatty acid degradation; Purine metabolism; Alanine, aspartate and glutamate metabolism; Glycine, serine and threonine metabolism; Pyruvate metabolism; Carbon fixation by Calvin cycle; Vitamin B6 metabolism; Nitrogen metabolism
